dTMP de novo biosynthesis (mitochondrial) in Fistulifera solaris
Subsystem of phaeogem Fistulifera solaris, a genome-scale metabolic model of Fistulifera solaris. It holds 3 reactions and 24 genes.

1. dihydrofolate reductase / thymidylate synthase (DIHYDROFOLATEREDUCT-RXN)
   a 7,8-dihydrofolate + NADPH + H+ -> NADP+ + a tetrahydrofolate  (cytosol)
   Genes: (FisN_6Lh223 and FisN_6Hh223) or (FisN_12Hh144 and FisN_12Lh144) or (FisN_4Hu045) or (FisN_35Lh009 and FisN_35Hh009)

2. glycine hydroxymethyltransferase (GLYOHMETRANS-RXN)
   L-serine + a tetrahydrofolate <-> glycine + a 5,10-methylenetetrahydrofolate + H2O  (cytosol)
   Genes: (FisN_31Hh050 and FisN_31Lh050) or (FisN_25Lh001 and FisN_25Hh001) or (FisN_5Lh467 and FisN_5Hh467) or (FisN_3Hh050 and FisN_20Hu015 and FisN_25Hh001 and FisN_25Lh001 and FisN_3Lh050)

3. dihydrofolate reductase / thymidylate synthase (THYMIDYLATESYN-RXN)
   a 5,10-methylenetetrahydrofolate + dUMP -> dTMP + a 7,8-dihydrofolate  (cytosol)
   Genes: (FisN_12Hh144 and FisN_12Lh144) or (FisN_6Lh356 and FisN_6Hh356) or (FisN_35Lh009 and FisN_35Hh009) or (FisN_3Lh090 and FisN_3Hh090) or (FisN_1Hh635 and FisN_1Lh635) or (FisN_1Lh622 and FisN_1Hh622)

Genes: FisN_6Lh223, FisN_6Hh223, FisN_12Hh144, FisN_12Lh144, FisN_4Hu045, FisN_35Lh009, FisN_35Hh009, FisN_31Hh050, FisN_31Lh050, FisN_25Lh001, FisN_25Hh001, FisN_5Lh467, FisN_5Hh467, FisN_3Hh050, FisN_20Hu015, FisN_3Lh050, FisN_6Lh356, FisN_6Hh356, FisN_3Lh090, FisN_3Hh090, FisN_1Hh635, FisN_1Lh635, FisN_1Lh622, FisN_1Hh622